Organism: Luteimonas cucumeris. Proteins placed by automatic annotation (unreviewed entries).

Sub-pathway: 5-aminolevulinate from L-glutamyl-tRNA(Glu)
Step 1 of 2: glutamyl-tRNA reductase (EC 1.2.1.70). Genes: hemA (IP90_02490, A0A562KZR7)
  (S)-4-amino-5-oxopentanoate + tRNA(Glu) + NADP(+) = L-glutamyl-tRNA(Glu) + NADPH + H(+) [RHEA:12344]
Step 2 of 2: glutamate-1-semialdehyde 2,1-aminomutase (EC 5.4.3.8). Genes: hemL (IP90_00429, A0A562LEY6)
  (S)-4-amino-5-oxopentanoate = 5-aminolevulinate [RHEA:14265]

Sub-pathway: coproporphyrinogen-III from 5-aminolevulinate
Step 1 of 4: porphobilinogen synthase (EC 4.2.1.24). Genes: IP90_02959 (A0A562KX37)
  2 5-aminolevulinate = porphobilinogen + 2 H2O + H(+) [RHEA:24064]
Step 2 of 4: hydroxymethylbilane synthase (EC 2.5.1.61). Genes: hemC (IP90_02313, A0A562L299)
  4 porphobilinogen + H2O = hydroxymethylbilane + 4 NH4(+) [RHEA:13185]
Step 3 of 4: uroporphyrinogen-III synthase (EC 4.2.1.75). Genes: IP90_00030 (A0A562LE98)
  hydroxymethylbilane = uroporphyrinogen III + H2O [RHEA:18965]
Step 4 of 4: uroporphyrinogen decarboxylase (EC 4.1.1.37). Genes: hemE (IP90_02903, A0A562KYC6)
  uroporphyrinogen III + 4 H(+) = coproporphyrinogen III + 4 CO2 [RHEA:19865]

Sub-pathway: protoporphyrinogen-IX from coproporphyrinogen-III (O2 route)
Step 1 of 1: coproporphyrinogen oxidase (EC 1.3.3.3). Genes: hemF (IP90_03007, A0A562KX49)
  coproporphyrinogen III + O2 + 2 H(+) = protoporphyrinogen IX + 2 CO2 + 2 H2O [RHEA:18257]

Sub-pathway: protoporphyrin-IX from protoporphyrinogen-IX
Step 1 of 1. Genes: IP90_02662 (A0A562L033)
  protoporphyrinogen IX + 3 A = protoporphyrin IX + 3 AH2 [RHEA:62000]

Pathway: protoporphyrin-IX biosynthesis (porphyrin-containing compound metabolism) in Luteimonas cucumeris.
